Organism: Ectopseudomonas toyotomiensis. Proteins placed by automatic annotation (unreviewed entries).

Sub-pathway: 7,8-diaminononanoate from 8-amino-7-oxononanoate (SAM route)
Step 1 of 1: adenosylmethionine--8-amino-7-oxononanoate transaminase (EC 2.6.1.62). Genes: bioA (SAMN05216177_102165, A0A1I5P7A7)
  (8S)-8-amino-7-oxononanoate + S-adenosyl-L-methionine = S-adenosyl-4-methylsulfanyl-2-oxobutanoate + (7R,8S)-7,8-diammoniononanoate [RHEA:16861]

Sub-pathway: biotin from 7,8-diaminononanoate
Step 1 of 2: dethiobiotin synthase (EC 6.3.3.3). Genes: bioD (SAMN05216177_109109, A0A1I5WRJ1)
  (7R,8S)-7,8-diammoniononanoate + CO2 + ATP = (4R,5S)-dethiobiotin + ADP + phosphate + 3 H(+) [RHEA:15805]
Step 2 of 2: biotin synthase (EC 2.8.1.6). Genes: bioB (SAMN05216177_109113, A0A1I5WSG4)
  (4R,5S)-dethiobiotin + (sulfur carrier)-SH + 2 reduced [2Fe-2S]-[ferredoxin] + 2 S-adenosyl-L-methionine = (sulfur carrier)-H + biotin + 2 5'-deoxyadenosine + 2 L-methionine + 2 oxidized [2Fe-2S]-[ferredoxin] [RHEA:22060]

Not placed at a step:
Member: malonyl-[acyl-carrier protein] O-methyltransferase (EC 2.1.1.197). Genes: bioC (SAMN05216177_109110, A0A1I5WRB3)
  malonyl-[ACP] + S-adenosyl-L-methionine = malonyl-[ACP] methyl ester + S-adenosyl-L-homocysteine [RHEA:17105]
Member: 8-amino-7-oxononanoate synthase (EC 2.3.1.47). Genes: bioF (SAMN05216177_109112, A0A1I5WRZ8)
  6-carboxyhexanoyl-[ACP] + L-alanine + H(+) = (8S)-8-amino-7-oxononanoate + holo-[ACP] + CO2 [RHEA:42288]

Pathway: biotin biosynthesis (cofactor biosynthesis) in Ectopseudomonas toyotomiensis.
